Organism: Methanoculleus marisnigri JR1. Proteins placed by automatic annotation (unreviewed entries).

Sub-pathway: L-leucine from 3-methyl-2-oxobutanoate
Step 2 of 4: 3-isopropylmalate dehydratase (EC 4.2.1.33). Genes: leuC (Memar_0634, A3CT67), leuD (Memar_1948, A3CWX4), leuC (Memar_1949, A3CWX5)
  (2R,3S)-3-isopropylmalate = (2S)-2-isopropylmalate [RHEA:32287]
Step 4 of 4: branched-chain-amino-acid transaminase (EC 2.6.1.42). Genes: ilvE (Memar_1735, A3CWB2)
  L-leucine + 2-oxoglutarate = 4-methyl-2-oxopentanoate + L-glutamate [RHEA:18321]
  L-valine + 2-oxoglutarate = 3-methyl-2-oxobutanoate + L-glutamate [RHEA:24813]
  L-isoleucine + 2-oxoglutarate = (S)-3-methyl-2-oxopentanoate + L-glutamate [RHEA:24801]

Pathway: L-leucine biosynthesis (amino-acid biosynthesis) in Methanoculleus marisnigri JR1.
